# Carbon fixation in photosynthetic organisms - Cryptococcus deneoformans JEC21
KEGG pathway cne00710
Organism: Cryptococcus deneoformans JEC21 (Eukaryotes > Fungi > Basidiomycetes > Tremellomycetes)
The steps and any description are KEGG's general ones. This genome's genes are matched to them by orthology.
Class: Metabolism > Energy metabolism

[Reductive pentose phosphate cycle (Calvin cycle) (module M00165, partly present)]
1) CO2 + D-Ribulose 1,5-bisphosphate => 3-Phospho-D-glycerate. Reaction R00024. No gene is listed for this step.
2) 3-Phospho-D-glycerate => 3-Phospho-D-glyceroyl phosphate. ATP + 3-Phospho-D-glycerate <=> ADP + 3-Phospho-D-glyceroyl phosphate (R01512, EC 2.7.2.3). Catalysed by phosphoglycerate kinase: CNG02220.
3) 3-Phospho-D-glyceroyl phosphate => D-Glyceraldehyde 3-phosphate. D-Glyceraldehyde 3-phosphate + Orthophosphate + NAD+ <=> 3-Phospho-D-glyceroyl phosphate + NADH + H+ (R01061, EC 1.2.1.12). Catalysed by glyceraldehyde 3-phosphate dehydrogenase (phosphorylating): CNF03160, CNI00320.
4) D-Glyceraldehyde 3-phosphate <=> Glycerone phosphate (R01015, EC 5.3.1.1). Catalysed by triosephosphate isomerase (TIM): CNE05000.
5) D-Glyceraldehyde 3-phosphate + Glycerone phosphate => D-Fructose 1,6-bisphosphate. D-Fructose 1,6-bisphosphate <=> Glycerone phosphate + D-Glyceraldehyde 3-phosphate (R01068, EC 4.1.2.13). Catalysed by fructose-bisphosphate aldolase, class II: CNB00300, CNC01860.
6) D-Fructose 1,6-bisphosphate => D-Fructose 6-phosphate. D-Fructose 1,6-bisphosphate + H2O <=> D-Fructose 6-phosphate + Orthophosphate (R00762, EC 3.1.3.11). Catalysed by fructose-1,6-bisphosphatase I: CNA00470.
7) D-Fructose 6-phosphate + D-Glyceraldehyde 3-phosphate <=> D-Erythrose 4-phosphate + D-Xylulose 5-phosphate (R01067, EC 2.2.1.1). Catalysed by transketolase: CND00940.
8) D-Erythrose 4-phosphate + Glycerone phosphate => Sedoheptulose 1,7-bisphosphate. Sedoheptulose 1,7-bisphosphate <=> Glycerone phosphate + D-Erythrose 4-phosphate (R01829, EC 4.1.2.13). Catalysed by fructose-bisphosphate aldolase, class II: CNB00300, CNC01860.
9) From the product of step 7: D-Erythrose 4-phosphate + D-Fructose 6-phosphate => Sedoheptulose 7-phosphate + D-Glyceraldehyde 3-phosphate. Sedoheptulose 7-phosphate + D-Glyceraldehyde 3-phosphate <=> D-Erythrose 4-phosphate + D-Fructose 6-phosphate (R08575, EC 2.2.1.2). Catalysed by transaldolase: CNB05080, CNK03170.
10) From the product of step 8: Sedoheptulose 1,7-bisphosphate => Sedoheptulose 7-phosphate. Reaction R01845. No gene is listed for this step.
11) Sedoheptulose 7-phosphate + D-Glyceraldehyde 3-phosphate <=> D-Ribose 5-phosphate + D-Xylulose 5-phosphate (R01641, EC 2.2.1.1). Catalysed by transketolase: CND00940.
12) D-Ribose 5-phosphate <=> D-Ribulose 5-phosphate (R01056, EC 5.3.1.6). Catalysed by ribose 5-phosphate isomerase A: CND05060; ribose 5-phosphate isomerase B: CNA08060.
13) From the product of step 11: D-Xylulose 5-phosphate => D-Ribulose 5-phosphate. D-Ribulose 5-phosphate <=> D-Xylulose 5-phosphate (R01529, EC 5.1.3.1). Catalysed by ribulose-phosphate 3-epimerase: CNA06630.
14) D-Ribulose 5-phosphate => D-Ribulose 1,5-bisphosphate. Reaction R01523. No gene is listed for this step.

[C4-dicarboxylic acid cycle, phosphoenolpyruvate carboxykinase type (module M00170, partly present)]
1) Phosphoenolpyruvate => Oxaloacetate. Reaction R00345. No gene is listed for this step.
2) Oxaloacetate <=> L-Aspartate. L-Aspartate + 2-Oxoglutarate <=> Oxaloacetate + L-Glutamate (R00355, EC 2.6.1.1). Catalysed by aspartate aminotransferase, mitochondrial: CNM00360, CNM00950.
3) L-Aspartate <=> Oxaloacetate. Reaction R00355 (CNM00360, CNM00950), as in step 2 of module M00170.
4) Oxaloacetate => Phosphoenolpyruvate. ATP + Oxaloacetate <=> ADP + Phosphoenolpyruvate + CO2 (R00341, EC 4.1.1.49). Catalysed by phosphoenolpyruvate carboxykinase (ATP): CNI03590.

[Further reactions]
* Oxaloacetate => (S)-Malate. (S)-Malate + NAD+ <=> Oxaloacetate + NADH + H+ (R00342, EC 1.1.1.37). Catalysed by malate dehydrogenase: CNG03100, CNG03490.
* Pyruvate <=> L-Alanine. L-Alanine + 2-Oxoglutarate <=> Pyruvate + L-Glutamate (R00258, EC 2.6.1.2). Catalysed by alanine transaminase: CNG01490.
* (S)-Malate <=> Pyruvate + CO2. (S)-Malate + NADP+ <=> Pyruvate + CO2 + NADPH + H+ (R00216, EC 1.1.1.40). Catalysed by malate dehydrogenase (oxaloacetate-decarboxylating)(NADP+): CNN01010.

[Compounds on the reference map, across all species]
H2O; CO2; Pyruvate; Oxaloacetate; L-Alanine; L-Aspartate; Phosphoenolpyruvate; D-Fructose 6-phosphate; Glycerone phosphate; D-Ribose 5-phosphate; D-Glyceraldehyde 3-phosphate; (S)-Malate; 3-Phospho-D-glycerate; D-Ribulose 5-phosphate; D-Xylulose 5-phosphate; 3-Phospho-D-glyceroyl phosphate; D-Erythrose 4-phosphate; D-Fructose 1,6-bisphosphate; Sedoheptulose 1,7-bisphosphate; D-Ribulose 1,5-bisphosphate; Sedoheptulose 7-phosphate

[Related pathways]
* Glycolysis / Gluconeogenesis; Phenylalanine, tyrosine and tryptophan biosynthesis; Glyoxylate and dicarboxylate metabolism
